L-arginine biosynthesis in Galactobacter valiniphilus

Class: Amino-acid biosynthesis. Proteins placed by automatic annotation (unreviewed entries).

Sub-pathway: N(2)-acetyl-L-ornithine from L-glutamate
Step 1 of 4: amino-acid N-acetyltransferase (EC 2.3.1.1); glutamate N-acetyltransferase (EC 2.3.1.35). Genes: argJ (DWB68_12350, A0A399JBC4)
  L-glutamate + acetyl-CoA = N-acetyl-L-glutamate + CoA + H(+) [RHEA:24292]
  N(2)-acetyl-L-ornithine + L-glutamate = N-acetyl-L-glutamate + L-ornithine [RHEA:15349]
Step 2 of 4: acetylglutamate kinase (EC 2.7.2.8). Genes: argB (DWB68_12355, A0A399J7N5)
  N-acetyl-L-glutamate + ATP = N-acetyl-L-glutamyl 5-phosphate + ADP [RHEA:14629]
Step 3 of 4: N-acetyl-gamma-glutamyl-phosphate reductase (EC 1.2.1.38). Genes: argC (DWB68_12345, A0A399J8W1)
  N-acetyl-L-glutamate 5-semialdehyde + phosphate + NADP(+) = N-acetyl-L-glutamyl 5-phosphate + NADPH + H(+) [RHEA:21588]
Step 4 of 4: acetylornithine transaminase (EC 2.6.1.11). Genes: argD (DWB68_12360, A0A399J8Y0)
  N(2)-acetyl-L-ornithine + 2-oxoglutarate = N-acetyl-L-glutamate 5-semialdehyde + L-glutamate [RHEA:18049]

Sub-pathway: carbamoyl phosphate from bicarbonate
Step 1 of 1: carbamoyl-phosphate synthase (glutamine-hydrolyzing) (EC 6.3.5.5). Genes: carA (DWB68_03650, A0A399JGD8)
  hydrogencarbonate + L-glutamine + 2 ATP + H2O = carbamoyl phosphate + L-glutamate + 2 ADP + phosphate + 2 H(+) [RHEA:18633]
  L-glutamine + H2O = L-glutamate + NH4(+) [RHEA:15889]
Step 1 of 1: carbamoyl-phosphate synthase (glutamine-hydrolyzing) (EC 6.3.5.5); carbamoyl-phosphate synthase (ammonia) (EC 6.3.4.16). Genes: carB (DWB68_03655, A0A399JEY8)
  hydrogencarbonate + L-glutamine + 2 ATP + H2O = carbamoyl phosphate + L-glutamate + 2 ADP + phosphate + 2 H(+) [RHEA:18633]
  hydrogencarbonate + NH4(+) + 2 ATP = carbamoyl phosphate + 2 ADP + phosphate + 2 H(+) [RHEA:18029]

Sub-pathway: L-arginine from L-ornithine and carbamoyl phosphate
Step 2 of 3: argininosuccinate synthase (EC 6.3.4.5). Genes: argG (DWB68_05490, A0A399JF37)
  L-citrulline + L-aspartate + ATP = 2-(N(omega)-L-arginino)succinate + AMP + diphosphate + H(+) [RHEA:10932]
Step 3 of 3: argininosuccinate lyase (EC 4.3.2.1). Genes: argH (DWB68_12410, A0A399J7P4)
  2-(N(omega)-L-arginino)succinate = fumarate + L-arginine [RHEA:24020]

Not placed at a step:
Other members. Genes: argR (DWB68_12370, A0A399J7J6), DWB68_01015 (A0A399JLV1)
